Organism: Beta vulgaris
Source: MapMan bin assignment (PLAZA 5.0)

Components (12):
EL10Ac9g22883, EL10Ac1g02199, EL10Ac1g01467, EL10Ac5g10819, EL10Ac7g16991, EL10Ac8g19321, EL10Ac7g16268, EL10Ac6g15572, EL10Ac1g00301, EL10Ac8g20245, EL10Ac9g20793, EL10Ac6g15092

Assembly (2):
EL10Ac5g11271, EL10Ac9g21379

MapMan bin: Cellular respiration > tricarboxylic acid cycle > succinate dehydrogenase complex
Identifier: 2.3.6
Parent bin: Cellular respiration > tricarboxylic acid cycle
Child terms with annotated genes: Cellular respiration > tricarboxylic acid cycle > succinate dehydrogenase complex > components (12); Cellular respiration > tricarboxylic acid cycle > succinate dehydrogenase complex > assembly (2)
